One subsystem of EMBL GEMs Desulfobacterium autotrophicum HRM2, a genome-scale metabolic model of Desulfobacterium autotrophicum HRM2: 3 reactions and 2 genes.
The model file names no subsystems; reactions are grouped by the subsystem or pathway that their identifiers have in BiGG, VMH, KEGG or MetaCyc, so a group may be only a fragment of its pathway.

1. Allantoinase, EC 3.5.2.5
   Allantoin + H2O -> Allantoate + H+  (cytosol)

2. GLYCL 2, EC 2.1.2.10
   CO2 + 5,10-Methylenetetrahydrofolate + NADH + Ammonium -> Glycine + NAD+ + 5,6,7,8-Tetrahydrofolate  (cytosol)
   Genes: WP_015906372.1

3. Ureidoglycolate hydrolase, EC 3.5.3.19
   2 H+ + H2O + (-)-Ureidoglycolate -> CO2 + Glyoxylate + 2 Ammonium  (cytosol)
   Genes: WP_041273038.1

Subsystem: Nitrogen metabolism